Organism: Elaeis guineensis
Source: MapMan bin assignment (PLAZA 5.0)

Genes assigned to this bin (1):
- p5.00_sc00245_p0001

MapMan bin: Protein homeostasis > ubiquitin-proteasome system > N-degron pathways > Arg/N-degron pathway > N-terminal modification > arginyl-tRNA-protein transferase (ATE)
Identifier: 19.2.1.2.1.2
Parent bin: Protein homeostasis > ubiquitin-proteasome system > N-degron pathways > Arg/N-degron pathway > N-terminal modification
